Propanoate metabolism - Roseovarius sp. AK1035
KEGG pathway rok00640
Organism: Roseovarius sp. AK1035 (Prokaryotes > Bacteria > Alphaproteobacteria > Roseovarius)
Projected from a reference pathway through KEGG orthologs, so not all of it need apply to this organism.
Class: Metabolism > Carbohydrate metabolism

[Propanoyl-CoA metabolism, propanoyl-CoA => succinyl-CoA (module M00741, complete in this genome)]
1. Propanoyl-CoA => (S)-Methylmalonyl-CoA. ATP + Propanoyl-CoA + HCO3- <=> ADP + Orthophosphate + (S)-Methylmalonyl-CoA (R01859, EC 6.4.1.3). Catalysed by propionyl-CoA carboxylase alpha subunit: RAK1035_3912; propionyl-CoA carboxylase beta subunit: RAK1035_3919.
2. (S)-Methylmalonyl-CoA <=> (R)-Methylmalonyl-CoA. (R)-Methylmalonyl-CoA <=> (S)-Methylmalonyl-CoA (R02765, EC 5.1.99.1). Catalysed by methylmalonyl-CoA/ethylmalonyl-CoA epimerase: RAK1035_0473.
3. (R)-Methylmalonyl-CoA <=> Succinyl-CoA (R00833, EC 5.4.99.2). Catalysed by methylmalonyl-CoA mutase: RAK1035_3908.

[Further reactions]
* Propenoyl-CoA <=> 3-Hydroxypropionyl-CoA. 3-Hydroxypropionyl-CoA <=> Propenoyl-CoA + H2O (R03045, EC 4.2.1.17). Catalysed by 3-hydroxyacyl-CoA dehydrogenase / enoyl-CoA hydratase / 3-hydroxybutyryl-CoA epimerase: RAK1035_0791.
* 3-Oxopropanoate => Acetyl-CoA. 3-Oxopropanoate + CoA + NAD+ <=> Acetyl-CoA + CO2 + NADH + H+ (R00705, EC 1.2.1.18, 1.2.1.27). Catalysed by malonate-semialdehyde dehydrogenase (acetylating) / methylmalonate-semialdehyde dehydrogenase: RAK1035_2420.
* 3-Oxopropanoate => Acetyl-CoA. 3-Oxopropanoate + CoA + NADP+ <=> Acetyl-CoA + CO2 + NADPH + H+ (R00706, EC 1.2.1.18). Catalysed by malonate-semialdehyde dehydrogenase (acetylating) / methylmalonate-semialdehyde dehydrogenase: RAK1035_2420.
* (Z)-But-2-ene-1,2,3-tricarboxylate <=> (2S,3R)-3-Hydroxybutane-1,2,3-tricarboxylate. (2S,3R)-3-Hydroxybutane-1,2,3-tricarboxylate <=> (Z)-But-2-ene-1,2,3-tricarboxylate + H2O (R04425, EC 4.2.1.99). Catalysed by aconitate hydratase A / 2-methylisocitrate dehydratase: RAK1035_3660.
* Propanoyl-CoA <=> Propionyladenylate. Propionyladenylate + CoA <=> AMP + Propanoyl-CoA (R00926, EC 6.2.1.1). Catalysed by acetyl-CoA synthetase: RAK1035_0532, RAK1035_3098.
* Propionyladenylate <=> Propanoate. ATP + Propanoate <=> Diphosphate + Propionyladenylate (R01354, EC 6.2.1.1). Catalysed by acetyl-CoA synthetase: RAK1035_0532, RAK1035_3098.
* Enzyme N6-(dihydrolipoyl)lysine => Enzyme N6-(lipoyl)lysine. Enzyme N6-(dihydrolipoyl)lysine + NAD+ <=> Enzyme N6-(lipoyl)lysine + NADH + H+ (R07618, EC 1.8.1.4). Catalysed by dihydrolipoyl dehydrogenase: RAK1035_0666, RAK1035_3780.
* Propanoate <=> Propanoyl phosphate. ATP + Propanoate <=> ADP + Propanoyl phosphate (R01353, EC 2.7.2.1). Catalysed by acetate kinase: RAK1035_0732.
* Propenoyl-CoA => Propanoyl-CoA. Propanoyl-CoA + NADP+ <=> Propenoyl-CoA + NADPH + H+ (R00919, EC 1.3.1.-). Catalysed by acrylyl-CoA reductase (NADPH): RAK1035_2046.
* Acetyl-CoA => Malonyl-CoA. ATP + Acetyl-CoA + HCO3- <=> ADP + Orthophosphate + Malonyl-CoA (R00742, EC 6.4.1.2). Catalysed by acetyl-CoA carboxylase, biotin carboxylase subunit: RAK1035_2562; acetyl-CoA carboxylase carboxyl transferase subunit alpha: RAK1035_3872; acetyl-CoA carboxylase carboxyl transferase subunit beta: RAK1035_3867; acetyl-CoA carboxylase biotin carboxyl carrier protein: RAK1035_2563.
* Malonyl-CoA => Acetyl-CoA. Malonyl-CoA <=> Acetyl-CoA + CO2 (R00233, EC 4.1.1.9). Catalysed by malonyl-CoA decarboxylase: RAK1035_1714.
* (S)-Methylmalonate semialdehyde => Propanoyl-CoA. (S)-Methylmalonate semialdehyde + CoA + NAD+ <=> Propanoyl-CoA + CO2 + NADH + H+ (R00935, EC 1.2.1.27). Catalysed by malonate-semialdehyde dehydrogenase (acetylating) / methylmalonate-semialdehyde dehydrogenase: RAK1035_2420.
* Succinate <=> Succinyl-CoA. ATP + Succinate + CoA <=> ADP + Orthophosphate + Succinyl-CoA (R00405, EC 6.2.1.5). Catalysed by succinyl-CoA synthetase alpha subunit: RAK1035_0670, RAK1035_3886, RAK1035_3889; succinyl-CoA synthetase beta subunit: RAK1035_0671, RAK1035_3885.

[Other genes on the map]
* RAK1035_2656: Acetyl-coenzyme

[Modules complete in this genome]
* Propanoyl-CoA metabolism, propanoyl-CoA => succinyl-CoA (M00741)
